Pathway: Starch and sucrose metabolism - Microtus oregoni (creeping vole)
KEGG pathway morg00500
Organism: Microtus oregoni (creeping vole) (Eukaryotes > Animals > Mammals > Rodents)
Genes are placed on KEGG's reference pathway by orthology. The organism may not use every step.
Class: Metabolism > Carbohydrate metabolism

Glycogen biosynthesis, glucose-1P => glycogen/starch (module M00854, complete in this genome)
(1) D-Glucose 1-phosphate => UDP-glucose. UTP + D-Glucose 1-phosphate <=> Diphosphate + UDP-glucose (R00289, EC 2.7.7.9). Catalysed by UTP--glucose-1-phosphate uridylyltransferase: Ugp2 (121459243).
(2) UDP-glucose => Amylose. UDP-glucose + Amylose <=> UDP + Amylose (R00292, EC 2.4.1.11). Catalysed by glycogen synthase: Gys2 (121437846), Gys1 (121449491); glycogenin: Gyg1 (121452992).
(3) From the substrate of step 1: D-Glucose 1-phosphate => ADP-glucose. Reaction R00948. No gene is listed for this step.
(4) ADP-glucose => Amylose. Reaction R02421. No gene is listed for this step.
(5) Amylose <=> Starch (R02110, EC 2.4.1.18). Catalysed by 1,4-alpha-glucan branching enzyme: Gbe1 (121465422).

Glycogen degradation, glycogen => glucose-6P (module M00855, complete in this genome)
(1) Starch => D-Glucose 1-phosphate. Starch + Orthophosphate <=> Amylose + D-Glucose 1-phosphate (R02111, EC 2.4.1.1). Catalysed by glycogen phosphorylase: Pygl (121452461), Pygm (121454032), Pygb (121460263); glycogen debranching enzyme: Agl (121448373).
(2) D-Glucose 1-phosphate <=> D-Glucose 6-phosphate (R08639, EC 5.4.2.2). Catalysed by phosphoglucomutase: Pgm1 (121448140).

Further reactions
  D-Glucose => D-Glucose 6-phosphate. ATP + D-Glucose <=> ADP + D-Glucose 6-phosphate (R00299, EC 2.7.1.1, 2.7.1.2). Catalysed by hexokinase: Hk2 (121435398), Hk1 (121450606), Hkdc1 (121450966), Hk3 (121453383); glucokinase: Gck (121459576).
  D-Glucose 6-phosphate => D-Glucose. D-Glucose 6-phosphate + H2O <=> D-Glucose + Orthophosphate (R00303, EC 3.1.3.9). Catalysed by glucose-6-phosphatase: G6pc3 (121435992), G6pc1 (121442435).
  alpha,alpha-Trehalose => D-Glucose. alpha,alpha-Trehalose + H2O <=> 2 D-Glucose (R00010, EC 3.2.1.28). Catalysed by alpha,alpha-trehalase: Treh (121438373).
  D-Glucose 6-phosphate <=> D-Fructose 6-phosphate (R00771, EC 5.3.1.9). Catalysed by glucose-6-phosphate isomerase: Gpi (121449141), 121465541.
  D-Glucose 1-phosphate => alpha-D-Glucose 1,6-bisphosphate. 3-Phospho-D-glyceroyl phosphate + D-Glucose 1-phosphate <=> 3-Phospho-D-glycerate + alpha-D-Glucose 1,6-bisphosphate (R01660, EC 2.7.1.106). Catalysed by glucose-1,6-bisphosphate synthase: 121445967.
  Cellobiose => D-Glucose. Cellobiose + H2O <=> 2 D-Glucose (R00306, EC 3.2.1.21). Catalysed by beta-glucosidase: 121442289.
  Cellodextrin => Cellobiose + D-Glucose. Cellodextrin + (n-2) H2O <=> (n-2) D-Glucose + Cellobiose (R02887, EC 3.2.1.21). Catalysed by beta-glucosidase: 121442289.
  Starch => D-Glucose. Starch + H2O <=> D-Glucose + Starch (R01790, EC 3.2.1.3). Catalysed by maltase-glucoamylase: Mgam (121435540), Mgam2 (121435541).
  Starch <=> Dextrin + Maltose (R02112, EC 3.2.1.1). Catalysed by alpha-amylase: 121445944, 121445999, 121446002, 121457503.
  Maltose => D-Glucose. Maltose + H2O <=> 2 D-Glucose (R00028, EC 3.2.1.20). Catalysed by maltase-glucoamylase: Mgam, Mgam2; lysosomal alpha-glucosidase: Gaa (121436163); neutral alpha-glucosidase C: Ganc (121465561).
  Dextrin => D-Glucose. Dextrin + H2O <=> D-Glucose + Dextrin (R01791, EC 3.2.1.10, 3.2.1.3). Catalysed by sucrase-isomaltase: Si (121452871); maltase-glucoamylase: Mgam, Mgam2.
  Maltodextrin => Maltose. Maltodextrin + H2O <=> Maltose (R11262, EC 3.2.1.1). Catalysed by alpha-amylase: 121445944, 121445999, 121446002, 121457503.
  UDP-glucose => D-Glucose 1-phosphate. UDP-glucose + H2O <=> UMP + D-Glucose 1-phosphate (R00287, EC 3.6.1.9). Catalysed by ectonucleotide pyrophosphatase/phosphodiesterase family member 1/3: Enpp3 (121449458), Enpp1 (121450052).
  Sucrose => D-Glucose + D-Fructose. Sucrose + H2O <=> D-Fructose + D-Glucose (R00801, EC 3.2.1.10, 3.2.1.20, 3.2.1.48). Catalysed by sucrase-isomaltase: Si; maltase-glucoamylase: Mgam, Mgam2; lysosomal alpha-glucosidase: Gaa; neutral alpha-glucosidase C: Ganc.
  D-Fructose => D-Fructose 6-phosphate. ATP + D-Fructose <=> ADP + D-Fructose 6-phosphate (R00760, EC 2.7.1.1). Catalysed by hexokinase: Hk2, Hk1, Hkdc1, Hk3.
  Isomaltose => D-Glucose. Isomaltose + H2O <=> alpha-D-Glucose + D-Glucose (R01718, EC 3.2.1.10). Catalysed by sucrase-isomaltase: Si.
  beta-D-Glucoside => D-Glucose. beta-D-Glucoside + H2O <=> D-Glucose + ROH (R03527, EC 3.2.1.21). Catalysed by beta-glucosidase: 121442289.

Other genes on the map
  Pgm2 (121460811): phosphoglucomutase-2 [K15779; EC 5.4.2.2, 5.4.2.7]

Modules complete in this genome
  Glycogen degradation, glycogen => glucose-6P (M00855)
  Glycogen biosynthesis, glucose-1P => glycogen/starch (M00854)
